Organism: Gallibacterium anatis UMN179, genome GCF_000209675.1 (Gammaproteobacteria); 5 of 13 orthologous groups of one pathway present.

- GadA, Aspartate 1-decarboxylase (COG0076; EC 4.1.1.11): UMN179_RS08870 (WP_013746543.1, 510 aa)
- CoaA, Pantothenate kinase (COG1072; EC 2.7.1.33): UMN179_RS07035 (WP_013746178.1, 310 aa)
- CoaBC, Phosphopantothenoylcysteine synthetase (COG0452; EC 4.1.1.36;EC 6.3.2.5): UMN179_RS04795 (WP_013745759.1, 409 aa)
- CoaD, Phosphopantetheine adenylyltransferase (COG0669; EC 2.7.7.3): UMN179_RS07635 (WP_013746291.1, 156 aa)
- CoaE, Dephospho-CoA kinase (COG0237; EC 2.7.1.24): UMN179_RS09200 (WP_013746610.1, 210 aa)
Not found in this genome: PanB (COG0413), PanE (COG1893), PanD (COG0853), PanC (COG0414), aPPS (COG1701), PanK (COG5146), PoK (COG1829), CAB4 (COG1019)

Pathway or system: Pantothenate/CoA biosynthesis.
